Hydrogen sulfide biosynthesis in Rhizobium sophoriradicis

Class: Sulfur metabolism. Proteins placed by automatic annotation (unreviewed entries).

Sub-pathway: sulfite from sulfate
Step 1 of 3: sulfate adenylyltransferase (EC 2.7.7.4). Genes: cysD (CPT34_21820, A0A2A5KPN7)
  sulfate + ATP + H(+) = adenosine 5'-phosphosulfate + diphosphate [RHEA:18133]
Step 1 of 3: sulfate adenylyltransferase (EC 2.7.7.4); adenylyl-sulfate kinase (EC 2.7.1.25). Genes: cysC (CPT34_26120, A0A2A5KM96), cysN (CPT34_21815, A0A2A5KPV7)
  sulfate + ATP + H(+) = adenosine 5'-phosphosulfate + diphosphate [RHEA:18133]
  adenosine 5'-phosphosulfate + ATP = 3'-phosphoadenylyl sulfate + ADP + H(+) [RHEA:24152]
